Organism: Zea mays
Source: MapMan bin assignment (MapMan store resource 537)

Genes assigned to this bin (1):
- LOC100282070 (bolA-like protein)

MapMan bin: Coenzyme metabolism > iron-sulfur cluster assembly machinery > cytosolic CIA system > assembly phase > redox-dependent regulator (BolA2)
Identifier: 7.11.3.1.4
Parent bin: Coenzyme metabolism > iron-sulfur cluster assembly machinery > cytosolic CIA system > assembly phase
